Glutathione biosynthesis in Acetobacter orientalis

Class: Sulfur metabolism. Proteins placed by automatic annotation (unreviewed entries).

Sub-pathway: glutathione from L-cysteine and L-glutamate
Step 2 of 2: glutathione synthase (EC 6.3.2.3). Genes: gshB (Abor_006_129, A0A2Z5ZFA4)
  gamma-L-glutamyl-L-cysteine + glycine + ATP = glutathione + ADP + phosphate + H(+) [RHEA:13557]
